16bestgem Heterosigma akashiwo: pentose phosphate pathway (non-oxidative branch) II
Organism: Heterosigma akashiwo
6 reactions and 28 genes.

reaction | equation | compartment | EC | gene rule | PMID
RXN-21730 | D-sedoheptulose 7-phosphate + diphosphate ⇌ D-sedoheptulose 1,7-bisphosphate + phosphate + H+ | cytosol | - | (H_akashiwo_Contig1116_4_1 and H_akashiwo_Contig1050_6_1 and H_akashiwo_Contig80_14_1) or (H_akashiwo_Contig1050_4_2) or (H_akashiwo_Contig1116_2_1) | -
Sedoheptulose 1,7-bisphosphate D-glyceraldehyde-3-phosphate-lyase | D-sedoheptulose 1,7-bisphosphate ⇌ glycerone phosphate + D-erythrose 4-phosphate | cytosol | - | (H_akashiwo_Contig61_22_1) or (H_akashiwo_Contig501_2_1 and H_akashiwo_Contig386_5_1) or (H_akashiwo_Contig26_66_1) or (H_akashiwo_Contig568_8_1) or (H_akashiwo_Contig241_21_1 and H_akashiwo_Contig528_19_1) or (H_akashiwo_Contig501_2_1 and H_akashiwo_Contig386_5_1 and H_akashiwo_Contig910_10_1) or (H_akashiwo_Contig910_10_1) or (H_akashiwo_Contig4303_1_2) | -
D-Fructose 6-phosphate:D-glyceraldehyde-3-phosphate glycolaldehyde transferase | D-erythrose 4-phosphate + D-xylulose 5-phosphate ⇌ β-D-fructofuranose 6-phosphate + D-glyceraldehyde 3-phosphate | cytosol | - | (H_akashiwo_Contig897_10_1 and H_akashiwo_Contig164_3_1) or (H_akashiwo_Contig587_3_1) or (H_akashiwo_Contig587_3_1 and H_akashiwo_Contig39_29_2) or (H_akashiwo_Contig3115_3_1) | -
Sedoheptulose-7-phosphate:D-glyceraldehyde-3-phosphate | D-sedoheptulose 7-phosphate + D-glyceraldehyde 3-phosphate ⇌ D-ribose 5-phosphate + D-xylulose 5-phosphate | cytosol | - | (H_akashiwo_Contig587_3_1) or (H_akashiwo_Contig897_10_1 and H_akashiwo_Contig164_3_1) or (H_akashiwo_Contig587_3_1 and H_akashiwo_Contig39_29_2) or (H_akashiwo_Contig3115_3_1) | -
D-Ribose-5-phosphate ketol-isomerase | D-ribose 5-phosphate ⇌ D-ribulose 5-phosphate | cytosol | - | (H_akashiwo_Contig1116_5_1) or (H_akashiwo_Contig607_6_1 and H_akashiwo_Contig749_12_1) or (H_akashiwo_Contig850_8_1 and H_akashiwo_Contig1116_5_1 and H_akashiwo_Contig538_5_2 and H_akashiwo_Contig1116_5_2) or (H_akashiwo_Contig538_5_2 and H_akashiwo_Contig850_8_1 and H_akashiwo_Contig1116_5_2) or (H_akashiwo_Contig349_19_1) | -
D-Ribulose-5-phosphate 3-epimerase | D-ribulose 5-phosphate ⇌ D-xylulose 5-phosphate | cytosol | - | (H_akashiwo_Contig1822_4_1) or (H_akashiwo_Contig789_6_1) | -

Genes: H_akashiwo_Contig587_3_1, H_akashiwo_Contig897_10_1, H_akashiwo_Contig164_3_1, H_akashiwo_Contig39_29_2, H_akashiwo_Contig3115_3_1, H_akashiwo_Contig1116_5_1, H_akashiwo_Contig607_6_1, H_akashiwo_Contig749_12_1, H_akashiwo_Contig850_8_1, H_akashiwo_Contig538_5_2, H_akashiwo_Contig1116_5_2, H_akashiwo_Contig349_19_1, H_akashiwo_Contig1822_4_1, H_akashiwo_Contig789_6_1, H_akashiwo_Contig1116_4_1, H_akashiwo_Contig1050_6_1, H_akashiwo_Contig80_14_1, H_akashiwo_Contig1050_4_2, H_akashiwo_Contig1116_2_1, H_akashiwo_Contig61_22_1, H_akashiwo_Contig501_2_1, H_akashiwo_Contig386_5_1, H_akashiwo_Contig26_66_1, H_akashiwo_Contig568_8_1, H_akashiwo_Contig241_21_1, H_akashiwo_Contig528_19_1, H_akashiwo_Contig910_10_1, H_akashiwo_Contig4303_1_2